AGORA2 Salmonella bongori BCW 1556: NAD metabolism
Organism: Salmonella bongori BCW 1556
18 reactions and 18 genes.

1. L-aspartate oxidase, EC 1.4.3.16
   L-aspartate + H2O + O2 => Hydrogen peroxide + Ammonium + Oxaloacetate  (cytosol)
   Genes: AJK17_RS12145

2. L-aspartate oxidase, EC 1.4.3.16
   L-aspartate + Fumarate => H+ + Iminoaspartate + Succinate  (cytosol)

3. quinolinate synthase, EC 4.1.99.-
   Dihydroxyacetone phosphate + Iminoaspartate => 2 H2O + phosphate + quinolinate(2-)  (cytosol)
   Genes: AJK17_RS20800

4. Nicotinate-Nucleotide Diphosphorylase (Carboxylating), EC 2.4.2.19
   2 H+ + 5-Phospho-alpha-D-ribose 1-diphosphate + quinolinate(2-) => CO2 + Nicotinate D-ribonucleotide + Diphosphate  (cytosol)
   Genes: AJK17_RS10955

5. Nicotinate-Nucleotide Adenylyltransferase, EC 2.7.7.1, 2.7.7.18
   ATP + H+ + Nicotinate D-ribonucleotide => Deamino-NAD+ + Diphosphate  (cytosol)
   Genes: AJK17_RS08840

6. NAD synthase (nh3), EC 6.3.1.5, 6.3.5.1
   ATP + Deamino-NAD+ + Ammonium => AMP + H+ + NAD+ + Diphosphate  (cytosol)
   Genes: AJK17_RS08370

7. Nicotinate-nucleotide dimethylbenzimidazole phosphoribosyltransferase, EC 2.4.2.21
   5,6-Dimethylbenzimidazole + Nicotinate D-ribonucleotide => N1-(5-Phospho-alpha-D-ribosyl)-5,6-dimethylbenzimidazole + H+ + Nicotinate  (cytosol)
   Genes: AJK17_RS13140

8. NAPRTase, EC 2.4.2.11
   H+ + Nicotinate + 5-Phospho-alpha-D-ribose 1-diphosphate => Nicotinate D-ribonucleotide + Diphosphate  (cytosol)
   Genes: AJK17_RS07360

9. Nicotinate D-Ribonucleotide Phosphohydrolase, EC 3.1.3.-, 3.1.3.5
   H2O + Nicotinate D-ribonucleotide => Nicotinate D-ribonucleoside + phosphate  (cytosol)
   Genes: AJK17_RS16500 or AJK17_RS07065 or AJK17_RS16270

10. nucleotide phosphatase, EC 2.4.2.1
   H+ + Nicotinate + alpha-D-Ribose 1-phosphate <=> Nicotinate D-ribonucleoside + phosphate  (cytosol)
   Genes: AJK17_RS16750

11. L-aspartate oxidase, EC 1.4.3.16
   L-aspartate + O2 => Hydrogen peroxide + H+ + Iminoaspartate  (cytosol)
   Genes: AJK17_RS12145

12. NAD Kinase, EC 2.7.1.23
   ATP + NAD+ => ADP + H+ + NADP+  (cytosol)
   Genes: AJK17_RS21670

13. NAD kinase (dTTP), EC 2.7.1.23
   dTTP + NAD+ => dTDP + H+ + NADP+  (cytosol)
   Genes: AJK17_RS21670

14. nicotinamide-nucleotide adenylyltransferase, EC 2.7.7.1, 2.7.7.18
   ATP + H+ + NMN => NAD+ + Diphosphate  (cytosol)
   Genes: AJK17_RS16785

15. NMN phosphatase, EC 3.1.3.2
   ADP + H+ + NMN => ATP + N-Ribosylnicotinamide  (cytosol)
   Genes: AJK17_RS16785

16. Purine-Nucleoside Phosphorylase, EC 2.4.2.-, 2.4.2.1
   phosphate + N-Ribosylnicotinamide <=> H+ + Nicotinamide + alpha-D-Ribose 1-phosphate  (cytosol)
   Genes: AJK17_RS16750 or AJK17_RS10495

17. nicotinamidase, EC 3.5.1.19
   H2O + Nicotinamide => Nicotinate + Ammonium  (cytosol)
   Genes: AJK17_RS08280

18. NAD(P) transhydrogenase (B-specific), EC 1.6.1.1
   NAD+ + NADPH <=> NADH + NADP+  (cytosol)
   Genes: AJK17_RS07140 or AJK17_RS12540 or AJK17_RS12545